RNA biosynthesis > RNA polymerase II-dependent transcription > transcription co-activation > TAF module shared with SAGA/TFIId complexes > component TAF12
Citrus clementina, MapMan bin assignment (PLAZA 5.0)

Identifier: 15.3.4.1.5
Parent bin: RNA biosynthesis > RNA polymerase II-dependent transcription > transcription co-activation > TAF module shared with SAGA/TFIId complexes

Genes assigned to this bin (2):
- LOC18036246 (transcription initiation factor TFIID subunit 12b)
- LOC18039852 (transcription initiation factor TFIID subunit 12)
